A KEGG organism pathway
Organism: Setaria viridis (green foxtail) (Eukaryotes > Plants > Monocots > Grass family)
Derived from the reference map by orthology, which does not show that the pathway is active here.
Only part of this genome's gene assignments is listed here.

Reaction sequence 1 (genes listed for only part of it):
1. L-Methionine => S-Adenosyl-L-methionine. Reaction R00177.
2. S-Adenosyl-L-methionine => S-Adenosylmethioninamine. S-Adenosyl-L-methionine + H+ <=> S-Adenosylmethioninamine + CO2 (R00178, EC 4.1.1.50). Catalysed by S-adenosylmethionine decarboxylase: 117861405.
3. S-Adenosylmethioninamine => 5'-Methylthioadenosine. S-Adenosylmethioninamine + Putrescine <=> 5'-Methylthioadenosine + Spermidine (R01920, EC 2.5.1.16). Catalysed by spermidine synthase: 117843115, 117853865, 117859962.
4. 5'-Methylthioadenosine => 5-Methylthio-D-ribose. 5'-Methylthioadenosine + H2O <=> Adenine + 5-Methylthio-D-ribose (R01401, EC 3.2.2.16). Catalysed by 5'-methylthioadenosine nucleosidase: 117852624.
5. 5-Methylthio-D-ribose => S-Methyl-5-thio-D-ribose 1-phosphate. ATP + 5-Methylthio-D-ribose <=> ADP + S-Methyl-5-thio-D-ribose 1-phosphate (R04143, EC 2.7.1.100). Catalysed by 5-methylthioribose kinase: 117848429.
6. S-Methyl-5-thio-D-ribose 1-phosphate <=> S-Methyl-5-thio-D-ribulose 1-phosphate (R04420, EC 5.3.1.23). Catalysed by methylthioribose-1-phosphate isomerase: 117866811.
7. S-Methyl-5-thio-D-ribulose 1-phosphate => 2,3-Diketo-5-methylthiopentyl-1-phosphate. S-Methyl-5-thio-D-ribulose 1-phosphate <=> 2,3-Diketo-5-methylthiopentyl-1-phosphate + H2O (R07392, EC 4.2.1.109). Catalysed by methylthioribulose 1-phosphate dehydratase / enolase-phosphatase E1: 117833393.
8. 2,3-Diketo-5-methylthiopentyl-1-phosphate => 2-Hydroxy-3-keto-5-methylthiopentenyl-1-phosphate. Reaction R07393.
9. 2-Hydroxy-3-keto-5-methylthiopentenyl-1-phosphate => 1,2-Dihydroxy-5-(methylthio)pent-1-en-3-one. Reaction R07394.
Alternative to steps 8-9: 2,3-Diketo-5-methylthiopentyl-1-phosphate => 1,2-Dihydroxy-5-(methylthio)pent-1-en-3-one. 2,3-Diketo-5-methylthiopentyl-1-phosphate + H2O <=> 1,2-Dihydroxy-5-(methylthio)pent-1-en-3-one + Orthophosphate (R07395, EC 3.1.3.77). Catalysed by methylthioribulose 1-phosphate dehydratase / enolase-phosphatase E1: 117833393.
10. 1,2-Dihydroxy-5-(methylthio)pent-1-en-3-one => 4-Methylthio-2-oxobutanoic acid. Reaction R07364.
11. 4-Methylthio-2-oxobutanoic acid => L-Methionine. 4-Methylthio-2-oxobutanoic acid + L-Glutamate <=> L-Methionine + 2-Oxoglutarate (R07396, EC 2.6.1.5). Catalysed by tyrosine aminotransferase: 117833356, 117833371, 117845643, 117853535, 117853884, 117854015, 117861201. Alternatively: L-Glutamine + 4-Methylthio-2-oxobutanoic acid <=> 2-Oxoglutaramate + L-Methionine (R12507, EC 2.6.1.117). Catalysed by L-glutamine---4-(methylsulfanyl)-2-oxobutanoate aminotransferase: 117844964.

Reaction sequence 2 (genes listed for only part of it):
1. L-Methionine => S-Adenosyl-L-methionine. Reaction R00177.
2. S-Adenosyl-L-methionine => S-Adenosyl-L-homocysteine. S-Adenosyl-L-methionine + DNA cytosine <=> S-Adenosyl-L-homocysteine + 5-Methylcytosine in DNA (R04858, EC 2.1.1.37). Catalysed by DNA (cytosine-5)-methyltransferase 1: 117843086; DNA (cytosine-5)-methyltransferase 3: 117847744.
3. S-Adenosyl-L-homocysteine => L-Homocysteine. S-Adenosyl-L-homocysteine + H2O <=> Adenosine + L-Homocysteine (R00192, EC 3.13.2.1). Catalysed by adenosylhomocysteinase: 117860559.
4. L-Serine + L-Homocysteine => L-Cystathionine. Reaction R01290.

Further reactions:
L-Aspartate => 4-Phospho-L-aspartate. ATP + L-Aspartate <=> ADP + 4-Phospho-L-aspartate (R00480, EC 2.7.2.4). Catalysed by aspartate kinase: 117838429, 117846378, 117857467.
4-Phospho-L-aspartate => L-Aspartate 4-semialdehyde. L-Aspartate 4-semialdehyde + Orthophosphate + NADP+ <=> 4-Phospho-L-aspartate + NADPH + H+ (R02291, EC 1.2.1.11). Catalysed by aspartate-semialdehyde dehydrogenase: 117839402.
L-Homoserine => O-Phospho-L-homoserine. ATP + L-Homoserine <=> ADP + O-Phospho-L-homoserine (R01771, EC 2.7.1.39). Catalysed by homoserine kinase: 117841693.
L-Cystathionine => L-Homocysteine. L-Cystathionine + H2O <=> L-Homocysteine + Ammonia + Pyruvate (R01286, EC 4.4.1.13). Catalysed by cysteine-S-conjugate beta-lyase: 117852572.
S-Adenosyl-L-methionine => 1-Aminocyclopropane-1-carboxylate. S-Adenosyl-L-methionine <=> 1-Aminocyclopropane-1-carboxylate + 5'-Methylthioadenosine (R00179, EC 4.4.1.14). Catalysed by 1-aminocyclopropane-1-carboxylate synthase 1/2/6: 117865806.
O-Acetyl-L-serine + Hydrogen sulfide => L-Cysteine. O-Acetyl-L-serine + Hydrogen sulfide <=> L-Cysteine + Acetate (R00897, EC 2.5.1.47). Catalysed by cysteine synthase: 117851469; L-3-cyanoalanine synthase/ cysteine synthase: 117863762.
L-Methionine => Methanethiol. L-Methionine + H2O <=> Methanethiol + Ammonia + 2-Oxobutanoate (R00654, EC 4.4.1.11). Catalysed by methionine-gamma-lyase: 117838653.
L-Methionine => 4-Methylthio-2-oxobutanoic acid. L-Methionine + Indolepyruvate <=> 4-Methylthio-2-oxobutanoic acid + L-Tryptophan (R12055, EC 2.6.1.-). Catalysed by aromatic aminotransferase: 117858516.
2-Oxobutanoate <=> (S)-2-Aminobutanoate. (S)-2-Aminobutanoate + 2-Oxoglutarate <=> 2-Oxobutanoate + L-Glutamate (R10991, EC 2.6.1.42). Catalysed by branched-chain amino acid aminotransferase: 117864804.
(S)-2-Aminobutanoate => gamma-L-Glutamyl-L-2-aminobutyrate. ATP + L-Glutamate + (S)-2-Aminobutanoate <=> ADP + Orthophosphate + gamma-L-Glutamyl-L-2-aminobutyrate (R10993, EC 6.3.2.2). Catalysed by glutamate---cysteine ligase: 117850004, 117855700.
gamma-L-Glutamyl-L-2-aminobutyrate => Ophthalmate. ATP + gamma-L-Glutamyl-L-2-aminobutyrate + Glycine <=> ADP + Orthophosphate + Ophthalmate (R10994, EC 6.3.2.3). Catalysed by glutathione synthase: 117833963, 117848103.
2-Oxobutanoate <=> (S)-2-Aminobutanoate. L-Alanine + 2-Oxobutanoate <=> Pyruvate + (S)-2-Aminobutanoate (R10992, EC 2.6.1.44). Catalysed by alanine-glyoxylate transaminase / (R)-3-amino-2-methylpropionate-pyruvate transaminase: 117835958, 117836932, 117848334.
L-Cysteine <=> Pyruvate. L-Cysteine + H2O <=> Hydrogen sulfide + Pyruvate + Ammonia (R00782, EC 4.4.1.13). Catalysed by cysteine-S-conjugate beta-lyase: 117852572.
3-Sulfino-L-alanine => 3-Sulfinylpyruvate. 3-Sulfino-L-alanine + 2-Oxoglutarate <=> 3-Sulfinylpyruvate + L-Glutamate (R02619, EC 2.6.1.1). Catalysed by aspartate aminotransferase, chloroplastic: 117841403; aspartate aminotransferase, cytoplasmic: 117856971; aspartate aminotransferase, mitochondrial: 117852372, 117853026.
Mercaptopyruvate => 3-Mercaptolactate. 3-Mercaptolactate + NAD+ <=> Mercaptopyruvate + NADH + H+ (R03104, EC 1.1.1.27). Catalysed by L-lactate dehydrogenase: 117849180, 117849186.
L-Cysteine <=> Mercaptopyruvate. L-Cysteine + 2-Oxoglutarate <=> Mercaptopyruvate + Glutamate (R00896, EC 2.6.1.1). Catalysed by aspartate aminotransferase, chloroplastic: 117841403; aspartate aminotransferase, cytoplasmic: 117856971; aspartate aminotransferase, mitochondrial: 117852372, 117853026.
L-Cysteate <=> 3-Sulfopyruvate. L-Cysteate + 2-Oxoglutarate <=> 3-Sulfopyruvate + L-Glutamate (R02433, EC 2.6.1.1). Catalysed by aspartate aminotransferase, chloroplastic: 117841403; aspartate aminotransferase, cytoplasmic: 117856971; aspartate aminotransferase, mitochondrial: 117852372, 117853026.
D-Cysteine => Pyruvate. D-Cysteine + H2O <=> Hydrogen sulfide + Ammonia + Pyruvate (R01874, EC 4.4.1.15). Catalysed by D-cysteine desulfhydrase: 117839765.
L-Cystine => Thiocysteine. L-Cystine + H2O <=> Pyruvate + Ammonia + Thiocysteine (R02408, EC 4.4.1.13). Catalysed by cysteine-S-conjugate beta-lyase: 117852572.
O-Phospho-L-serine <=> 3-Phosphonooxypyruvate. O-Phospho-L-serine + 2-Oxoglutarate <=> 3-Phosphonooxypyruvate + L-Glutamate (R04173, EC 2.6.1.52). Catalysed by phosphoserine aminotransferase: 117838175.
O-Phospho-L-serine => L-Cysteine. O-Phospho-L-serine + Hydrogen sulfide <=> L-Cysteine + Orthophosphate (R07274, EC 2.5.1.47). Catalysed by cysteine synthase: 117851469.
O-Acetyl-L-serine => S-Sulfo-L-cysteine. O-Acetyl-L-serine + Thiosulfate <=> S-Sulfo-L-cysteine + Acetate (R03132, EC 2.5.1.144). Catalysed by S-sulfo-L-cysteine synthase (O-acetyl-L-serine-dependent): 117857348.
(2R)-3-Sulfolactate <=> 3-Sulfopyruvate. (2R)-3-Sulfolactate + NAD+ <=> 3-Sulfopyruvate + NADH + H+ (R07136, EC 1.1.1.37). Catalysed by malate dehydrogenase: 117838656, 117864487; malate dehydrogenase: 117841031, 117842850, 117848189, 117848209, 117850077, 117858487, 117860179.

The pathway described above: Cysteine and methionine metabolism - Setaria viridis (green foxtail)
KEGG pathway svs00270
Class: Metabolism > Amino acid metabolism

Modules complete in this genome:
Cysteine biosynthesis, serine => cysteine (M00021)
Ethylene biosynthesis, methionine => ethylene (M00368)
Methionine salvage pathway (M00034)
